Homologous recombination - Roseivirga spongicola
KEGG pathway rsr03440
Organism: Roseivirga spongicola (Prokaryotes > Bacteria > Bacteroidota > Roseivirga)
Genes are placed on KEGG's reference pathway by orthology. The organism may not use every step.
Class: Genetic Information Processing > Replication and repair

Genes:
recJ (T7867_06060): single-stranded-DNA-specific exonuclease RecJ [K07462; EC 3.1.-.-]
T7867_02360: single-stranded DNA-binding protein [K03111]
T7867_03860: single-stranded DNA-binding protein [K03111]
T7867_04740: single-stranded DNA-binding protein [K03111]
ssb (T7867_11090): single-stranded DNA-binding protein [K03111]
ssb (T7867_18725): single-stranded DNA-binding protein [K03111]
T7867_04710: DNA replication/repair protein RecF [K03629]
recO (T7867_07220): DNA repair protein RecO [K03584]
recR (T7867_05145): recombination mediator RecR [K06187]
recA (T7867_01995): recombinase RecA [K03553]
polA (T7867_04805): DNA polymerase I [K02335; EC 2.7.7.7]
ruvA (T7867_11290): Holliday junction branch migration protein RuvA [K03550]
ruvB (T7867_04500): Holliday junction branch migration DNA helicase RuvB [K03551; EC 5.6.2.4]
ruvC (T7867_19390): crossover junction endodeoxyribonuclease RuvC [K01159; EC 3.1.21.10]
recG (T7867_04725): ATP-dependent DNA helicase RecG [K03655; EC 5.6.2.4]
dnaE (T7867_02820): DNA polymerase III subunit alpha [K02337; EC 2.7.7.7]
dnaE (T7867_17980): DNA polymerase III subunit alpha [K02337; EC 2.7.7.7]
dnaN (T7867_09865): DNA polymerase III subunit beta [K02338; EC 2.7.7.7]
dnaX (T7867_09055): DNA polymerase III subunit gamma/tau [K02343; EC 2.7.7.7]
holA (T7867_15715): DNA polymerase III subunit delta [K02340; EC 2.7.7.7]
T7867_05005: DNA polymerase III subunit delta [K02341; EC 2.7.7.7]
T7867_12815: exonuclease domain-containing protein [K02342; EC 2.7.7.7]
T7867_16330: exonuclease domain-containing protein [K02342; EC 2.7.7.7]
T7867_17840: 3'-5' exonuclease [K02342; EC 2.7.7.7]
priA (T7867_12345): primosomal protein N' [K04066; EC 5.6.2.4]
